A KEGG organism pathway
Organism: Marinobacter alkaliphilus (Prokaryotes > Bacteria > other Gammaproteobacteria > Marinobacter)
Genes are placed on KEGG's reference pathway by orthology. The organism may not use every step.

Reactions
* L-Selenocysteine => L-Alanine + Hydrogen selenide. L-Selenocysteine + Reduced acceptor <=> Hydrogen selenide + L-Alanine + Acceptor (R03599, EC 4.4.1.16). Catalysed by cysteine desulfurase / selenocysteine lyase: PBN92_16180.
* Selenate => Adenylyl selenate. ATP + Selenate <=> Diphosphate + Adenylyl selenate (R04929, EC 2.7.7.4). Catalysed by sulfate adenylyltransferase subunit 1: cysN (PBN92_13685); sulfate adenylyltransferase subunit 2: cysD (PBN92_13680).
* Se-Methyl-L-selenocysteine => Methaneselenol. Se-Methyl-L-selenocysteine + H2O <=> Pyruvate + Ammonia + Methaneselenol (R09366, EC 4.4.1.1). Catalysed by cystathionine gamma-lyase: PBN92_07890.
* L-Selenocystathionine => Selenohomocysteine. L-Selenocystathionine + H2O <=> Selenohomocysteine + Ammonia + Pyruvate (R04941, EC 4.4.1.13). Catalysed by cysteine-S-conjugate beta-lyase: PBN92_19295.
* Selenohomocysteine => L-Selenomethionine. Selenohomocysteine + 5-Methyltetrahydropteroyltri-L-glutamate <=> L-Selenomethionine + Tetrahydropteroyltri-L-glutamate (R09365, EC 2.1.1.13, 2.1.1.14). Catalysed by 5-methyltetrahydrofolate--homocysteine methyltransferase: metH (PBN92_09755); 5-methyltetrahydropteroyltriglutamate--homocysteine methyltransferase: metE (PBN92_03585).
* L-Selenomethionine => Methaneselenol. L-Selenomethionine + H2O <=> Methaneselenol + Ammonia + 2-Oxobutanoate (R04770, EC 4.4.1.1). Catalysed by cystathionine gamma-lyase: PBN92_07890.
* L-Selenomethionine => Selenomethionyl-tRNA(Met). ATP + L-Selenomethionine + tRNA(Met) <=> AMP + Diphosphate + Selenomethionyl-tRNA(Met) (R04773, EC 6.1.1.10). Catalysed by methionyl-tRNA synthetase: metG (PBN92_11940).
* Selenite => Hydrogen selenide. Hydrogen selenide + 3 NADP+ + 3 H2O <=> Selenite + 3 NADPH + 5 H+ (R03596, EC 1.8.1.9). Catalysed by thioredoxin reductase (NADPH): trxB (PBN92_08680).
* Methylselenic acid => Methaneselenol. 2 NADPH + 2 H+ + Methylselenic acid <=> 2 NADP+ + 2 H2O + Methaneselenol (R09372, EC 1.8.1.9). Catalysed by thioredoxin reductase (NADPH): trxB.

Name of this pathway: Selenocompound metabolism - Marinobacter alkaliphilus
KEGG pathway mall00450
Class: Metabolism > Metabolism of other amino acids
